NAD(+) biosynthesis in Niveispirillum cyanobacteriorum

Class: Cofactor biosynthesis. Proteins placed by automatic annotation (unreviewed entries).

Sub-pathway: iminoaspartate from L-aspartate (dehydrogenase route)
Step 1 of 1: aspartate dehydrogenase (EC 1.4.1.21). Genes: nadX (C0V82_23365, A0A2K9NJQ4)
  L-aspartate + NAD(+) + H2O = oxaloacetate + NH4(+) + NADH + H(+) [RHEA:11788]
  L-aspartate + NADP(+) + H2O = oxaloacetate + NH4(+) + NADPH + H(+) [RHEA:11784]

Sub-pathway: iminoaspartate from L-aspartate (oxidase route)
Step 1 of 1: L-aspartate oxidase (EC 1.4.3.16). Genes: C0V82_12445 (A0A2K9ND97)
  L-aspartate + O2 = iminosuccinate + H2O2 [RHEA:25876]

Sub-pathway: quinolinate from L-kynurenine
Step 2 of 3: kynureninase (EC 3.7.1.3). Genes: kynU (C0V82_24610, A0A2K9NKC4)
  L-kynurenine + H2O = anthranilate + L-alanine + H(+) [RHEA:16813]
  3-hydroxy-L-kynurenine + H2O = 3-hydroxyanthranilate + L-alanine + H(+) [RHEA:25143]
Step 2 of 3: kynureninase (EC 3.7.1.3). Genes: kynU (C0V82_23380, A0A2K9NJQ2)
  3-hydroxy-L-kynurenine + H2O = 3-hydroxyanthranilate + L-alanine + H(+) [RHEA:25143]
  L-kynurenine + H2O = anthranilate + L-alanine + H(+) [RHEA:16813]
Step 3 of 3: 3-hydroxyanthranilate 3,4-dioxygenase (EC 1.13.11.6). Genes: nbaC (C0V82_23420, A0A2K9NJR4)
  3-hydroxyanthranilate + O2 = (2Z,4Z)-2-amino-3-carboxymuconate 6-semialdehyde [RHEA:17953]

Sub-pathway: quinolinate from iminoaspartate
Step 1 of 1: quinolinate synthase (EC 2.5.1.72). Genes: nadA (C0V82_12450, A0A2K9NCU6)
  iminosuccinate + dihydroxyacetone phosphate = quinolinate + phosphate + 2 H2O + H(+) [RHEA:25888]

Sub-pathway: nicotinate D-ribonucleotide from quinolinate
Step 1 of 1: nicotinate-nucleotide diphosphorylase (carboxylating) (EC 2.4.2.19). Genes: C0V82_12440 (A0A2K9NCU1)
  nicotinate beta-D-ribonucleotide + CO2 + diphosphate = quinolinate + 5-phospho-alpha-D-ribose 1-diphosphate + 2 H(+) [RHEA:12733]

Sub-pathway: deamido-NAD(+) from nicotinate D-ribonucleotide
Step 1 of 1: nicotinate-nucleotide adenylyltransferase (EC 2.7.7.18). Genes: nadD (C0V82_04750, A0A2K9N8Z3)
  nicotinate beta-D-ribonucleotide + ATP + H(+) = deamido-NAD(+) + diphosphate [RHEA:22860]

Sub-pathway: NAD(+) from deamido-NAD(+) (L-Gln route)
Step 1 of 1: NAD(+) synthase (glutamine-hydrolyzing) (EC 6.3.5.1). Genes: nadE (C0V82_02895, A0A2K9NER3)
  deamido-NAD(+) + L-glutamine + ATP + H2O = L-glutamate + AMP + diphosphate + NAD(+) + H(+) [RHEA:24384]
